One subsystem of EMBL GEMs Janibacter hoylei PVAS 1, a genome-scale metabolic model of Janibacter hoylei PVAS 1: 30 reactions and 17 genes.
The model file names no subsystems; reactions are grouped by the subsystem or pathway that their identifiers have in BiGG, VMH, KEGG or MetaCyc, so a group may be only a fragment of its pathway.

- Acetaldehyde [extracellular space] ⇌ Acetaldehyde [cytosol]. Acetaldehyde reversible transport, spontaneous (no gene).
- L-Alanine [extracellular space] + H+ [extracellular space] ⇌ L-Alanine [cytosol] + H+ [cytosol]. L alanine reversible transport via proton symport, encoded by WP_007925344.1.
- L-Arginine [extracellular space] + H+ [extracellular space] → L-Arginine [cytosol] + H+ [cytosol]. L arganine reversible transport via proton symport, encoded by WP_007928915.1.
- L-Arginine [extracellular space] ⇌ L-Arginine [cytosol]. ARGtiDF, encoded by WP_007928915.1.
- Butyrate (n-C4:0) [extracellular space] + H+ [extracellular space] ⇌ Butyrate (n-C4:0) [cytosol] + H+ [cytosol]. Butyrate transport via proton symport, reversible, no gene assigned.
- Benzoate [extracellular space] ⇌ Benzoate [cytosol]. Benzoate transport (diffusion), spontaneous (no gene).
- Choline [extracellular space] + H+ [extracellular space] ⇌ Choline [cytosol] + H+ [cytosol]. Choline transport via proton symport, no gene assigned.
- CO2 [extracellular space] ⇌ CO2 [cytosol]. CO2 transporter via diffusion, spontaneous (no gene).
- ATP [cytosol] + H2O [cytosol] + Meso-2,6-Diaminoheptanedioate [extracellular space] → Meso-2,6-Diaminoheptanedioate [cytosol] + ADP [cytosol] + H+ [cytosol] + Phosphate [cytosol]. M-diaminopimelic acid ABC transport, no gene assigned.
- Ethanolamine [extracellular space] ⇌ Ethanolamine [cytosol]. Ethanolamine transport via diffusion  extracellular, no gene assigned.
- Formate [extracellular space] ⇌ Formate [cytosol]. Formate transport via diffusion, no gene assigned.
- Guanine [extracellular space] + H+ [extracellular space] → Guanine [cytosol] + H+ [cytosol]. Guanine reversible transport via proton symport, encoded by WP_007928818.1.
- H2O [extracellular space] ⇌ H2O [cytosol]. H2O transport via diffusion, spontaneous (no gene).
- Hydrogen sulfide [extracellular space] ⇌ Hydrogen sulfide [cytosol]. H2St, spontaneous (no gene).
- H+ [extracellular space] + Hypoxanthine [extracellular space] → H+ [cytosol] + Hypoxanthine [cytosol]. Hypoxanthine reversible transport via proton symport, encoded by WP_007928818.1.
- H+ [extracellular space] + Potassium [extracellular space] → H+ [cytosol] + Potassium [cytosol]. Potassium reversible transport  via proton symport, encoded by WP_007924113.1 or WP_007926302.1 or (WP_007924113.1 and WP_083853606.1).
- L-Lysine [extracellular space] ⇌ L-Lysine [cytosol]. LYStiDF, encoded by WP_007928915.1.
- Sodium [cytosol] + H+ [extracellular space] → H+ [cytosol] + Sodium [extracellular space]. Sodium proton antiporter  HNA is 11, encoded by WP_007926669.1 or WP_007926671.1 or WP_007926673.1 or WP_007926675.1 or WP_007927383.1.
- Ammonium [extracellular space] ⇌ Ammonium [cytosol]. Ammonia reversible transport, encoded by WP_051987974.1 (can also be spontaneous).
- NMN [extracellular space] → NMN [cytosol]. NMN permease, no gene assigned.
- H2O [cytosol] + NMN [extracellular space] → H+ [cytosol] + Nicotinamide [cytosol] + Alpha-D-Ribose 5-phosphate [cytosol]. NMN transport via NMN glycohydrolase (EC 3.2.2.14), no gene assigned.
- O2 [extracellular space] ⇌ O2 [cytosol]. O2 transport  diffusion, spontaneous (no gene).
- H+ [extracellular space] + Phosphate [extracellular space] ⇌ H+ [cytosol] + Phosphate [cytosol]. Phosphate reversible transport via symport, encoded by WP_007927298.1.
- H+ [extracellular space] + (R)-Pantothenate [extracellular space] ⇌ H+ [cytosol] + (R)-Pantothenate [cytosol]. Pantothenate reversible transport via proton symport, encoded by WP_007926729.1.
- H+ [extracellular space] + L-Proline [extracellular space] ⇌ H+ [cytosol] + L-Proline [cytosol]. L proline reversible transport via proton symport, encoded by WP_007926579.1 or WP_007926853.1.
- Sodium [extracellular space] + L-Proline [extracellular space] → Sodium [cytosol] + L-Proline [cytosol]. Na+/Proline-L symporter, encoded by WP_007926853.1.
- Pyridoxine [extracellular space] ⇌ Pyridoxine [cytosol]. Pyridoxine transport via diffusion, no gene assigned.
- Spermidine [cytosol] + H+ [extracellular space] → H+ [cytosol] + Spermidine [extracellular space]. Spermidine transport out via proton antiport, encoded by WP_007928784.1.
- Ornithine [extracellular space] ⇌ Ornithine [cytosol]. Ornithine transport via diffusion, encoded by WP_007928915.1.
- Ornithine [cytosol] + Putrescine [extracellular space] ⇌ Putrescine [cytosol] + Ornithine [extracellular space]. Putrescine/ornithine antiporter, no gene assigned.

Genes: WP_007925344.1, WP_007928915.1, WP_007928818.1, WP_007924113.1, WP_007926302.1, WP_083853606.1, WP_007926669.1, WP_007926671.1, WP_007926673.1, WP_007926675.1, WP_007927383.1, WP_051987974.1, WP_007927298.1, WP_007926729.1, WP_007926579.1, WP_007926853.1, WP_007928784.1

Subsystem: Transport, extracellular